A KEGG organism pathway
Organism: Pseudoblastomonas flavescens (Prokaryotes > Bacteria > Alphaproteobacteria > Pseudoblastomonas)
The steps and any description are KEGG's general ones. This genome's genes are matched to them by orthology.

## Reactions
  trans-3-Chloro-2-propene-1-ol => trans-3-Chloroallyl aldehyde. trans-3-Chloro-2-propene-1-ol + NAD+ <=> trans-3-Chloroallyl aldehyde + NADH + H+ (R05233, EC 1.1.1.1). Catalysed by S-(hydroxymethyl)glutathione dehydrogenase / alcohol dehydrogenase: QQW98_03305, QQW98_07940, QQW98_08770.
  cis-3-Chloro-2-propene-1-ol => cis-3-Chloroallyl aldehyde. cis-3-Chloro-2-propene-1-ol + NAD+ <=> cis-3-Chloroallyl aldehyde + NADH + H+ (R05234, EC 1.1.1.1). Catalysed by S-(hydroxymethyl)glutathione dehydrogenase / alcohol dehydrogenase: QQW98_03305, QQW98_07940, QQW98_08770.

This pathway is Chloroalkane and chloroalkene degradation - Pseudoblastomonas flavescens.
KEGG pathway aflv00625
Class: Metabolism > Xenobiotics biodegradation and metabolism
